One subsystem of Gut microbiome atlas model msp_1026, a genome-scale metabolic model of unclassified Alistipes (metagenomic species pangenome msp_1026): 5 reactions.
The model file names no subsystems; reactions are grouped by the subsystem or pathway that their identifiers have in BiGG, VMH, KEGG or MetaCyc, so a group may be only a fragment of its pathway.

1. beta-D-Galactosyl-1,4-beta-D-glucosylceramide galactohydrolase, EC 3.2.1.23
   H2O + LacCer -> beta D-Galactose + Glucocerebroside  (cytosol)

2. Acylneuraminyl hydrolase, EC 3.2.1.18
   H2O + GM4 -> Neu5Ac + Cerebroside  (cytosol)

3. Sulfatide sulfohydrolase, EC 3.1.6.1, 3.1.6.8
   H2O + Sulfatide -> Sulfate + H+ + Cerebroside  (cytosol)

4. beta-D-Galactosyl-1,4-beta-D-glucosylceramide galactohydrolase, EC 3.2.1.23
   H2O + LacCer -> Galactose + Glucocerebroside  (cytosol)

5. Digalactosylceramide galactohydrolase, EC 3.2.1.22
   H2O + Digalactosylceramide -> Galactose + Cerebroside  (cytosol)

Subsystem: Sphingolipid metabolism